Sulfur metabolism - Comamonas aquatica
KEGG pathway caqt00920
Organism: Comamonas aquatica (Prokaryotes > Bacteria > Betaproteobacteria > Comamonas)
The steps and any description are KEGG's general ones. This genome's genes are matched to them by orthology.
Class: Metabolism > Energy metabolism

Sulfur is an essential element for life and the metabolism of organic sulfur compounds plays an important role in the global sulfur cycle. Sulfur occurs in various oxidation states ranging from +6 in sulfate to -2 in sulfide (H2S). Sulfate reduction can occur in both an energy consuming assimilatory pathway and an energy producing dissimilatory pathway. The assimilatory pathway, which is found in a wide range of organisms, produces reduced sulfur compounds for the biosynthesis of S-containing amino acids and does not lead to direct excretion of sulfide. In the dissimilatory pathway, which is restricted to obligatory anaerobic bacterial and archaeal lineages, sulfate (or sulfur) is the terminal electron acceptor of the respiratory chain producing large quantities of inorganic sulfide. Both pathways start from the activation of sulfate by reaction with ATP to form adenylyl sulfate (APS). In the assimilatory pathway APS is converted to 3'-phosphoadenylyl sulfate (PAPS) and then reduced to sulfite, and sulfite is further reduced to sulfide by the assimilatory sulfite reductase. In the dissimilatory pathway APS is directly reduced to sulfite, and sulfite is further reduced to sulfide by the dissimilatory sulfite reductase. The capacity for oxidation of sulfur is quite widespread among bacteria and archaea, comprising phototrophs and chemolithoautotrophs. The SOX (sulfur-oxidation) system is a well-known sulfur oxidation pathway and is found in both photosynthetic and non-photosynthetic sulfur-oxidizing bacteria. Green sulfur bacteria and purple sulfur bacteria carry out anoxygenic photosynthesis with reduced sulfur compounds such as sulfide and elemental sulfur, as well as thiosulfate (in some species with the SOX system), as the electron donor for photoautotrophic growth. In some chemolithoautotrophic sulfur oxidizers (such as Thiobacillus denitrificans), it has been suggested that dissimilatory sulfur reduction enzymes operate in the reverse direction, forming a sulfur oxidation pathway from sulfite to APS and then to sulfate.

Cysteine biosynthesis, serine => cysteine (module M00021, complete in this genome)
1) L-Serine => O-Acetyl-L-serine. L-Serine + Acetyl-CoA <=> O-Acetyl-L-serine + CoA (R00586, EC 2.3.1.30). Catalysed by serine O-acetyltransferase: KAQ61_02055, cysE (KAQ61_03555).
2) O-Acetyl-L-serine + Hydrogen sulfide => L-Cysteine. O-Acetyl-L-serine + Hydrogen sulfide <=> L-Cysteine + Acetate (R00897, EC 2.5.1.47). Catalysed by cysteine synthase: cysK (KAQ61_01585).

Dimethylsulfoniopropionate (DMSP) degradation, demethylation pathway, DMSP => methanethiol (module M00990, partly present)
1) S,S-Dimethyl-beta-propiothetin => 3-(Methylthio)propanoate. Reaction R10333. No gene is listed for this step.
2) 3-(Methylthio)propanoate => 3-(Methylthio)propanoyl-CoA. ATP + 3-(Methylthio)propanoate + CoA <=> AMP + Diphosphate + 3-(Methylthio)propanoyl-CoA (R10820, EC 6.2.1.44). Catalysed by 3-(methylthio)propionyl---CoA ligase: KAQ61_09635, KAQ61_10980.
3) 3-(Methylthio)propanoyl-CoA => 3-(Methylthio)acryloyl-CoA. 3-(Methylthio)propanoyl-CoA + Acceptor <=> 3-(Methylthio)acryloyl-CoA + Reduced acceptor (R11130, EC 1.3.99.41). Catalysed by 3-(methylsulfanyl)propanoyl-CoA dehydrogenase: KAQ61_10890, KAQ61_13605.
4) 3-(Methylthio)acryloyl-CoA => Methanethiol + Acetaldehyde. 3-(Methylthio)acryloyl-CoA + 2 H2O <=> Acetaldehyde + Methanethiol + CoA + CO2 (R10936, EC 4.2.1.155). Catalysed by (methylthio)acryloyl-CoA hydratase: KAQ61_13310.

Further reactions
* Sulfate <=> Adenylyl sulfate. ATP + Sulfate <=> Diphosphate + Adenylyl sulfate (R00529, EC 2.7.7.4). Catalysed by sulfate adenylyltransferase subunit 1: KAQ61_08065; sulfate adenylyltransferase subunit 2: cysD (KAQ61_08060).
* 3'-Phosphoadenylyl sulfate => Sulfite. Thioredoxin + 3'-Phosphoadenylyl sulfate <=> Thioredoxin disulfide + Sulfite + Adenosine 3',5'-bisphosphate (R02021, EC 1.8.4.8). Catalysed by phosphoadenosine phosphosulfate reductase: KAQ61_08055.
* Sulfite <=> Hydrogen sulfide. Hydrogen sulfide + 3 NADP+ + 3 H2O <=> Sulfite + 3 NADPH + 3 H+ (R00858, EC 1.8.1.2). Catalysed by sulfite reductase (NADPH) hemoprotein beta-component: KAQ61_08045.
* Thiosulfate => Sulfate. Thiosulfate + 5 H2O + 8 Ferricytochrome c <=> 2 Sulfate + 8 Ferrocytochrome c + 10 H+ (R10151). Catalysed by sulfur-oxidizing protein SoxY: KAQ61_12205; sulfur-oxidizing protein SoxZ: soxZ (KAQ61_12210).
* Hydrogen sulfide => Sulfur. Hydrogen sulfide + 2 Ferricytochrome c <=> Sulfur + 2 Ferrocytochrome c + 2 H+ (R09499, EC 1.8.2.3). Catalysed by sulfide dehydrogenase [flavocytochrome c] flavoprotein chain: KAQ61_12190; cytochrome subunit of sulfide dehydrogenase: KAQ61_12185.
* O-Succinyl-L-homoserine + Hydrogen sulfide => Succinate + L-Homocysteine. O-Succinyl-L-homoserine + Hydrogen sulfide <=> L-Homocysteine + Succinate (R01288, EC 2.5.1.-). Catalysed by O-succinylhomoserine sulfhydrylase: KAQ61_04895.
* Thiosulfate => Sulfite. Thiosulfate + Cyanide ion <=> Sulfite + Thiocyanate (R01931, EC 2.8.1.1). Catalysed by thiosulfate/3-mercaptopyruvate sulfurtransferase: KAQ61_03095, KAQ61_10090.
* Tetrathionate => Thiosulfate. Tetrathionate + 2 e- <=> 2 Thiosulfate (R10150). Catalysed by tetrathionate reductase subunit A: ttrA (KAQ61_06240); tetrathionate reductase subunit B: KAQ61_06250; tetrathionate reductase subunit C: nrfD (KAQ61_06245).
* L-Homoserine => O-Succinyl-L-homoserine. Succinyl-CoA + L-Homoserine <=> CoA + O-Succinyl-L-homoserine (R01777, EC 2.3.1.46). Catalysed by homoserine O-acetyltransferase/O-succinyltransferase: KAQ61_16435.

Other genes on the map
* KAQ61_09485: sulfate ABC transporter substrate-binding protein [K02048]
* KAQ61_07990: sulfate ABC transporter substrate-binding protein [K23163]
* cysT (KAQ61_09480): sulfate ABC transporter permease subunit CysT [K02046]
* cysW (KAQ61_09475): sulfate ABC transporter permease subunit CysW [K02047]
* KAQ61_09470: sulfate ABC transporter ATP-binding protein [K02045; EC 7.3.2.3]

Modules complete in this genome
* Cysteine biosynthesis, serine => cysteine (M00021)
* Sulfide oxidation, sulfide => sulfur (M00985)
